Riboflavin biosynthesis in Flavobacterium stagni

Class: Cofactor biosynthesis. Proteins placed by automatic annotation (unreviewed entries).

Sub-pathway: 2-hydroxy-3-oxobutyl phosphate from D-ribulose 5-phosphate
Step 1 of 1: 3,4-dihydroxy-2-butanone-4-phosphate synthase (EC 4.1.99.12). Genes: ribB (EQG61_06115, A0A4Q1KA30)
  D-ribulose 5-phosphate = (2S)-2-hydroxy-3-oxobutyl phosphate + formate + H(+) [RHEA:18457]

Sub-pathway: 5-amino-6-(D-ribitylamino)uracil from GTP
Step 2 of 4: diaminohydroxyphosphoribosylaminopyrimidine deaminase (EC 3.5.4.26); 5-amino-6-(5-phosphoribosylamino)uracil reductase (EC 1.1.1.193). Genes: ribD (EQG61_07730, A0A4Q1K845)
  2,5-diamino-6-hydroxy-4-(5-phosphoribosylamino)-pyrimidine + H2O + H(+) = 5-amino-6-(5-phospho-D-ribosylamino)uracil + NH4(+) [RHEA:21868]
  5-amino-6-(5-phospho-D-ribitylamino)uracil + NADP(+) = 5-amino-6-(5-phospho-D-ribosylamino)uracil + NADPH + H(+) [RHEA:17845]

Sub-pathway: riboflavin from 2-hydroxy-3-oxobutyl phosphate and 5-amino-6-(D-ribitylamino)uracil
Step 1 of 2: 6,7-dimethyl-8-ribityllumazine synthase (EC 2.5.1.78). Genes: ribH (EQG61_08420, A0A4Q1KAH9)
  (2S)-2-hydroxy-3-oxobutyl phosphate + 5-amino-6-(D-ribitylamino)uracil = 6,7-dimethyl-8-(1-D-ribityl)lumazine + phosphate + 2 H2O + H(+) [RHEA:26152]
